Reactions with no subsystem in unclassified Ruminiclostridium (metagenomic species pangenome msp_0252) (part 1 of 3)
Subsystem of Gut microbiome atlas model msp_0252, a genome-scale metabolic model of unclassified Ruminiclostridium (metagenomic species pangenome msp_0252). It holds 429 reactions.

1. Ferrocytochrome-c:hydrogen-peroxide oxidoreductase (rxn00014), EC 1.11.1.5
   H2O2 + 2 H+ + 2 Cytochrome c2+ → 2 H2O + 2 Cytochrome c3+  (cytosol)

2. Triphosphate phosphohydrolase (rxn00106), EC 3.6.1.25, 3.6.1.1
   Phosphate + PPi → H2O + Triphosphate  (cytosol)

3. ATP:polyphosphate phosphotransferase (rxn00104), EC 2.7.4.1
   ADP + H+ + Triphosphate → ATP + PPi  (cytosol)

4. adenylate kinase (Inorganic triphosphate) (rxn10052), EC 2.7.4.3
   AMP + H+ + Triphosphate ⇌ ADP + PPi  (cytosol)

5. Adenosine 3',5'-bisphosphate 3'(2')-phosphohydrolase (rxn00137), EC 3.1.3.7
   H2O + Adenosine 3-5-bisphosphate → Phosphate + AMP + H+  (cytosol)

6. S-Adenosyl-L-homocysteine aminohydrolase (rxn00142), EC 3.5.4.28
   NH3 + S-Inosyl-L-homocysteine → H2O + S-Adenosyl-homocysteine + H+  (cytosol)

7. precorrin-6Y C5,15-methyltransferase (decarboxylating) (rxn04051), EC 2.1.1.132
   2 S-Adenosyl-L-methionine + Cobalt-precorrin 6B ⇌ CO2 + 2 S-Adenosyl-homocysteine + H+ + Cobalt-precorrin 8  (cytosol)

8. uroporphyrinogen methyltransferase (rxn09557), EC 2.1.1.107
   2 S-Adenosyl-L-methionine + UroporphyrinogenIII ⇌ 2 S-Adenosyl-homocysteine + 4 H+ + Sirohydrochlorin  (cytosol)

9. S-adenosyl-L-methionine:dTDP-3-amino-3,4,6-trideoxy-D-glucoseN-methyltransferase (dTDP-D-desosamine-forming) (rxn14328), EC 2.1.1.-
   2 S-Adenosyl-L-methionine + dTDP-3-amino-3,4,6-trideoxy-D-glucose ⇌ 2 S-Adenosyl-homocysteine + dTDP-alpha-D-desosamine  (cytosol)

10. sirohydrochlorin ferrochelatase (rxn12221)
   Fe2+ + Sirohydrochlorin ⇌ 2 H+ + Siroheme  (cytosol)

11. Biomass_Bacteria
   54.613 H2O + 59.98 ATP + 0.001787 NAD + 4.5e-05 NADH + 0.000335 NADPH + 0.000112 NADP + 0.000168 CoA + 0.01128 NH3 + 0.000223 FAD + 0.000223 Pyridoxal phosphate + 0.000223 S-Adenosyl-L-methionine + 0.000279 Acetyl-CoA + 0.2557 L-Glutamate + 0.000223 Heme + 0.003008 Mn2+ + 0.5953 Glycine + 0.003008 Zn2+ + 0.4991 L-Alanine + 0.2091 GTP + 0.3334 L-Lysine + 0.2342 L-Aspartate + 0.000223 GSH + 0.00376 Sulfate + 0.2874 L-Arginine + 0.1298 CTP + 0.2557 L-Glutamine + 0.2097 L-Serine + 0.000223 TPP + 0.003008 Cu2+ + 0.1493 L-Methionine + 0.1401 UTP + 0.004512 Ca2+ + 0.05523 L-Tryptophan + 0.18 L-Phenylalanine + 0.134 L-Tyrosine + 3.1e-05 Malonyl-CoA + 9.8e-05 Succinyl-CoA + 0.08899 L-Cysteine + 0.000223 Tetrahydrofolate + 0.004512 Cl- + 0.4378 L-Leucine + 0.02481 dATP + 0.03327 Putrescine + 0.0921 L-Histidine + 0.000223 5-10-Methylenetetrahydrofolate + 0.2148 L-Proline + 0.2342 L-Asparagine + 0.003008 Co2+ + 0.4119 L-Valine + 0.2465 L-Threonine + 0.000223 10-Formyltetrahydrofolate + 0.000223 Chorismate + 0.000223 Riboflavin + 0.02561 dGTP + 0.007519 Mg + 0.006744 Spermidine + 0.2823 L-Isoleucine + 0.000223 5-Methyltetrahydrofolate + 0.02561 dCTP + 0.02481 TTP + 0.000223 Siroheme + 5.5e-05 Bactoprenyl diphosphate + 0.006767 Fe2+ + 0.006767 fe3 + 0.001345 two linked disacharide tripeptide murein units (uncrosslinked, middle of chain) + 0.000605 two disacharide linked murein units, tripeptide crosslinked tetrapeptide (A2pm->D-ala) (middle of chain) + 0.005381 two linked disacharide tetrapeptide murein units (uncrosslinked, middle of chain) + 0.005448 two disacharide linked murein units, tetrapeptide corsslinked tetrapeptide (A2pm->D-ala) (middle of chain) + 0.000673 three disacharide linked murein units (tetrapeptide crosslinked tetrapeptide (A2pm->D-ala) & tetrapeptide corsslinked tetrapeptide (A2pm->D-ala)) (middle of chain) → 59.81 ADP + 58.8062 Phosphate + 0.7498 PPi + 59.81 H+ + Biomass  (cytosol)

12. Acetamide amidohydrolase (rxn00231), EC 3.5.1.4
   H2O + Acetamide → NH3 + Acetate  (cytosol)

13. O-Acetylhomoserine succinate-lyase (adding cysteine) (rxn03382), EC 2.5.1.48
   Selenocysteine + O-Acetylhomoserine ⇌ Acetate + H+ + Selenocystathionine  (cytosol)

14. Acyl-CoA:acetate CoA-transferase (rxn05833), EC 2.8.3.8
   Acetate + Acyl-CoA ⇌ Acetyl-CoA + Alkanate  (cytosol)

15. Acetyl-CoA:maltose O-acetyltransferase (rxn01133), EC 2.3.1.79
   Acetyl-CoA + Maltose → CoA + Acetyl-maltose  (cytosol)

16. Acetyl-CoA:kanamycin-B N6'-acetyltransferase (rxn01379), EC 2.3.1.82
   Acetyl-CoA + Bekanamycin → CoA + H+ + N6'-Acetylkanamycin-B  (cytosol)

17. Acetyl-CoA:chloramphenicol O3-acetyltransferase (rxn02199), EC 2.3.1.28
   Acetyl-CoA + Chloramphenicol → CoA + Chloramphenicol 3-acetate  (cytosol)

18. Acyl-CoA:beta-D-galactoside 6-acetyltransferase (rxn06190), EC 2.3.1.18
   Acetyl-CoA + beta-D-Galactoside → CoA + 6-Acetyl-beta-D-galactoside  (cytosol)

19. Acetyl-CoA:carbon-dioxide ligase (ADP-forming) (rxn06673), EC 6.4.1.2
   Acetyl-CoA + Carboxybiotin-carboxyl-carrier protein → Malonyl-CoA + Holo-[carboxylase]  (cytosol)

20. biotin-carboxyl-carrier-protein:carbon-dioxide ligase (ADP-forming) (rxn06672), EC 6.3.4.14
   ATP + H2CO3 + Holo-[carboxylase] ⇌ ADP + Phosphate + H+ + Carboxybiotin-carboxyl-carrier protein  (cytosol)

21. D-glucose O-acetyltransferase (rxn08607), EC 2.3.1.79
   Acetyl-CoA + D-Glucose → CoA + 6-Acetyl-D-glucose  (cytosol)

22. Acetyl-CoA:hexanoate-CoA transferase (rxn08733), EC 2.8.3.8
   Acetyl-CoA + Hexanoate ⇌ Acetate + Hexanoyl-CoA  (cytosol)

23. Spermidine acetyltransferase (N8) (rxn09265), EC 2.3.1.57
   Acetyl-CoA + Spermidine → CoA + H+ + N8-Acetylspermidine  (cytosol)

24. Spermidine acetyltransferase (spermine) (rxn09949), EC 2.3.1.57
   2 Acetyl-CoA + Spermine → 2 CoA + 2 H+ + N1,N12-Diacetylspermine  (cytosol)

25. Acetyl-CoA:histone acetyltransferase (rxn11984), EC 2.3.1.48
   Acetyl-CoA + Histone-L-lysine → CoA + Acetylhistone  (cytosol)

26. acetyl-CoA:phosphinothricin N-acetyltransferase (rxn14279), EC 2.3.1.183
   Acetyl-CoA + Phosphinothricin ⇌ CoA + N-Acetylphinothricin  (cytosol)

27. Selenocystathionine Lysteine-lyase (deaminating) (rxn03374), EC 4.4.1.1
   H2O + Selenocystathionine ⇌ NH3 + 2-Oxobutyrate + Selenocysteine  (cytosol)

28. (S)-2-Aceto-2-hydroxybutanoate pyruvate-lyase (carboxylating) (rxn03194), EC 2.2.1.6
   2-Oxobutyrate + 2-Hydroxyethyl-ThPP → TPP + 2-Aceto-2-hydroxybutanoate  (cytosol)

29. 2-Acetolactate pyruvate-lyase (carboxylating) (rxn02185), EC 2.2.1.6
   TPP + ALCTT ⇌ Pyruvate + 2-Hydroxyethyl-ThPP  (cytosol)

30. Cystathionine L-homocysteine-lyase (deaminating) (rxn00950), EC 4.4.1.8
   H2O + Cystathionine ⇌ NH3 + Pyruvate + Homocysteine  (cytosol)

31. rxn05938, EC 1.2.7.1
   CoA + Pyruvate + Oxidizedferredoxin → CO2 + Acetyl-CoA + H+ + Reducedferredoxin  (cytosol)

32. L-Glutamate:ferredoxin oxidoreductase (transaminating) (rxn05760), EC 1.4.7.1
   2 L-Glutamate + Oxidizedferredoxin ⇌ 2-Oxoglutarate + L-Glutamine + 2 H+ + Reducedferredoxin  (cytosol)

33. 4-Hydroxy-L-glutamate:2-oxoglutarate aminotransferase (rxn02339), EC 2.6.1.23, 2.6.1.1
   2-Oxoglutarate + 4-Hydroxy-L-glutamate ⇌ L-Glutamate + 4-Hydroxy-2-oxoglutarate  (cytosol)

34. 10-Formyltetrahydrofolate:L-glutamate ligase (ADP-forming) (rxn01210), EC 6.3.2.12, 6.3.2.17
   ATP + L-Glutamate + 10-Formyltetrahydrofolate → ADP + Phosphate + H+ + 10-Formyl-THF-L-glutamate  (cytosol)

35. 10-Formyltetrahydrofolyl L-glutamate:L-glutamate gamma-ligase (rxn06882), EC 6.3.2.17
   ATP + L-Glutamate + 10-Formyl-THF-L-glutamate → ADP + Phosphate + H+ + 10-Formyl-THF-polyglutamate  (cytosol)

36. Oxalosuccinate:NADP+ oxidoreductase (decarboxylating) (rxn05794), EC 1.1.1.42
   NADPH + CO2 + 2-Oxoglutarate → NADP + 2 H+ + Oxalosuccinate  (cytosol)

37. 2-oxoglutarate synthase (rev) (rxn05939), EC 1.2.7.3
   CO2 + H+ + Succinyl-CoA + Reducedferredoxin ⇌ CoA + 2-Oxoglutarate + Oxidizedferredoxin  (cytosol)

38. rxn11732, EC 1.1.1.95
   NADH + 2-Oxoglutarate + H+ → NAD + 2-Hydroxyglutarate  (cytosol)

39. Reduced ferredoxin:H+ oxidoreductase (rxn05759), EC 1.12.7.2
   2 Oxidizedferredoxin + H2 → 2 H+ + 2 Reducedferredoxin  (cytosol)

40. Ferredoxin:NADP+ oxidoreductase (rxn05937), EC 1.18.1.2
   NADP + H+ + Reducedferredoxin ⇌ NADPH + Oxidizedferredoxin  (cytosol)

41. 2-oxobutanoate:ferredoxin 2-oxidoreductase (CoA-propionylating) (rxn05940), EC 1.2.7.1, 1.2.7.2
   CoA + 2-Oxobutyrate + Oxidizedferredoxin ⇌ CO2 + H+ + Propionyl-CoA + Reducedferredoxin  (cytosol)

42. 3-(indol-3-yl)pyruvate:ferredoxin oxidoreductase (rxn07193), EC 1.2.7.8
   CO2 + H+ + S-2-(Indol-3-yl)acetyl-CoA + Reducedferredoxin → CoA + Indolepyruvate + Oxidizedferredoxin  (cytosol)

43. Phosphoenolpyruvate:protein-L-histidine N-pros-phosphotransferase (rxn06200), EC 2.7.3.9
   Pyruvate + H+ + Protein N-pros-phosphohistidine → Phosphoenolpyruvate + Protein histidine  (cytosol)

44. CTP:pyruvate O2-phosphotransferase (rxn00411), EC 2.7.1.40
   Phosphoenolpyruvate + CDP → Pyruvate + CTP  (cytosol)

45. PDH2 (rxn10951), EC 1.2.7.1
   CoA + Pyruvate + FMN + H+ → CO2 + Acetyl-CoA + FMNH2  (cytosol)

46. TMDSf (rxn11007), EC 2.1.1.45
   5-10-Methylenetetrahydrofolate + dUMP + FMNH2 ⇌ FMN + Tetrahydrofolate + dTMP  (cytosol)

47. 5,6,7,8-Tetrahydrofolate:NAD+ oxidoreductase (rxn00685), EC 1.5.1.3
   NAD + Tetrahydrofolate → NADH + 3 H+ + Folate  (cytosol)

48. 5,6,7,8-Tetrahydrofolate:NADP+ oxidoreductase (rxn00687), EC 1.5.1.3
   NADP + Tetrahydrofolate → NADPH + 3 H+ + Folate  (cytosol)

49. rxn90004, EC 2.7.1.40
   Pyruvate + dCTP ⇌ Phosphoenolpyruvate + dCDP  (cytosol)

50. UTP:pyruvate O2-phosphotransferase (rxn00460), EC 2.7.1.40
   UDP + Phosphoenolpyruvate → Pyruvate + UTP  (cytosol)

51. rxn90005, EC 2.7.1.40
   Pyruvate + TTP ⇌ Phosphoenolpyruvate + dTDP  (cytosol)

52. ITP:pyruvate O2-phosphotransferase (rxn00517), EC 2.7.1.40
   Phosphoenolpyruvate + IDP → Pyruvate + ITP  (cytosol)

53. ITP:D-fructose-6-phosphate 1-phosphotransferase (rxn00557), EC 2.7.1.11
   ITP + D-fructose-6-phosphate → IDP + D-fructose-1,6-bisphosphate  (cytosol)

54. adentylate kinase (ITP) (rxn08067), EC 2.7.4.3
   AMP + ITP ⇌ ADP + IDP  (cytosol)

55. ITP:Sedoheptulose 7-phosphate 1-phosphotransferase (rxn01348), EC 2.7.1.11
   ITP + Sedoheptulose7-phosphate → IDP + Sedoheptulose 1,7-bisphosphate  (cytosol)

56. N-Acylneuraminate 9-phosphate pyruvate-lyase (rxn06239), EC 2.5.1.57
   H2O + Phosphoenolpyruvate + N-Acyl-D-mannosamine 6-phosphate → Phosphate + H+ + N-Acylneuraminate 9-phosphate  (cytosol)

57. UTP:D-fructose-6-phosphate 1-phosphotransferase (rxn00556), EC 2.7.1.11
   UTP + D-fructose-6-phosphate → UDP + D-fructose-1,6-bisphosphate  (cytosol)

58. UTP:Sedoheptulose 7-phosphate 1-phosphotransferase (rxn01347), EC 2.7.1.11
   UTP + Sedoheptulose7-phosphate → UDP + Sedoheptulose 1,7-bisphosphate  (cytosol)

59. UDP-N-acetylglucosamine diphosphorylase (rxn09486), EC 2.7.7.23
   UTP + N-Acetyl-D-glucosamine1-phosphate ⇌ PPi + UDP-N-acetyl-D-galactosamine  (cytosol)

60. UDP-N-acetyl-D-galactosamine pyrophosphohydrolase (periplasm) (rxn09340), EC 3.6.1.45
   H2O + UDP-N-acetyl-D-galactosamine → UMP + N-Acetyl-D-galactosamine 1-phosphate  (cytosol)

61. UDPMurAc(oyl-L-Ala-D-gamma-Glu-L-Lys-D-Ala-D-Ala):undecaprenyl- (rxn03902), EC 2.7.8.13
   Undecaprenylphosphate + UDP-N-acetylmuramoyl-L-alanyl-D-glutamyl-L-lysyl-D-alanyl-D-alanine ⇌ UMP + N-acetylmuramoyl-L-alanyl-D-glutamyl-L-lysyl-D-alanyl-D-alanine-diphosphoundecaprenol  (cytosol)

62. UDP-N-acetylglucosamine-N-acetylmuramyl-(pentapeptide)pyrophosphoryl-undecaprenol N-acetylglucosamine transferase (rxn03405), EC 2.4.1.227
   UDP-N-acetylglucosamine + N-acetylmuramoyl-L-alanyl-D-glutamyl-L-lysyl-D-alanyl-D-alanine-diphosphoundecaprenol ⇌ UDP + Undecaprenyl-diphospho-N-acetylmuramoyl-(N-acetylglucosamine)-L-alanyl-D-glutamyl-L-lysyl-D-alanyl-D-alanine  (cytosol)

63. Undecaprenyl-diphospho-N-acetylmuramoyl-(N-acetylglucosamine)- (rxn03406), EC 6.3.1.2
   ATP + NH3 + Undecaprenyl-diphospho-N-acetylmuramoyl-(N-acetylglucosamine)-L-alanyl-D-glutamyl-L-lysyl-D-alanyl-D-alanine → ADP + Phosphate + H+ + Undecaprenyl-diphospho-N-acetylmuramoyl-(N-acetylglucosamine)-L-alanyl-D-glutaminyl-L-lysyl-D-alanyl-D-alanine  (cytosol)

64. N-acetyl-D-galactosamine 1-phosphatase (periplasm) (rxn08035), EC 3.1.3.10
   H2O + N-Acetyl-D-galactosamine 1-phosphate → Phosphate + H+ + N-Acetyl-D-chondrosamine  (cytosol)

65. CTP:D-fructose-6-phosphate 1-phosphotransferase (rxn00554), EC 2.7.1.11
   CTP + D-fructose-6-phosphate → CDP + D-fructose-1,6-bisphosphate  (cytosol)

66. CTP:Sedoheptulose 7-phosphate 1-phosphotransferase (rxn01346), EC 2.7.1.11
   CTP + Sedoheptulose7-phosphate → CDP + Sedoheptulose 1,7-bisphosphate  (cytosol)

67. CTP:N-acylneuraminate cytidylyltransferase (rxn01892), EC 2.7.7.43
   CTP + N-Acylneuraminate → PPi + CMP-N-acylneuraminate  (cytosol)

68. CDP-diacylglycerol synthetase (n-C12:0) (rxn08306), EC 2.7.7.41
   CTP + 1,2-didodecanoyl-sn-glycerol 3-phosphate ⇌ PPi + CDP-1,2-didodecanoylglycerol  (cytosol)

69. Phosphatidylglycerol synthase (n-C12:0) (rxn09108), EC 2.7.8.5
   Glycerol-3-phosphate + CDP-1,2-didodecanoylglycerol ⇌ CMP + Phosphatidylglycerophosphate didodecanoyl  (cytosol)

70. phosphatidylglycerol phosphate phosphatase (n-C14:0) (rxn09101), EC 3.1.3.27
   H2O + Phosphatidylglycerophosphate didodecanoyl → Phosphate + H+ + Phosphatidylglycerol didodecanoyl  (cytosol)

71. CDP-diacylglycerol synthetase (n-C14:0) (rxn08307), EC 2.7.7.41
   CTP + 1,2-ditetradecanoyl-sn-glycerol 3-phosphate ⇌ PPi + CDP-1,2-ditetradecanoylglycerol  (cytosol)

72. Phosphatidylglycerol synthase (n-C14:0) (rxn09109), EC 2.7.8.5
   Glycerol-3-phosphate + CDP-1,2-ditetradecanoylglycerol ⇌ CMP + Phosphatidylglycerophosphate ditetradecanoyl  (cytosol)

73. phosphatidylglycerol phosphate phosphatase (n-C14:0) (rxn09102), EC 3.1.3.27
   H2O + Phosphatidylglycerophosphate ditetradecanoyl → Phosphate + H+ + Phosphatidylglycerol ditetradecanoyl  (cytosol)

74. CDP-diacylglycerol synthetase (n-C14:1) (rxn08308), EC 2.7.7.41
   CTP + 1,2-ditetradec-7-enoyl-sn-glycerol 3-phosphate ⇌ PPi + CDP-1,2-ditetradec-7-enoylglycerol  (cytosol)

75. Phosphatidylglycerol synthase (n-C14:1) (rxn09110), EC 2.7.8.5
   Glycerol-3-phosphate + CDP-1,2-ditetradec-7-enoylglycerol ⇌ CMP + Phosphatidylglycerophosphate ditetradec-7-enoyl  (cytosol)

76. phosphatidylglycerol phosphate phosphatase (n-C14:1) (rxn09103), EC 3.1.3.27
   H2O + Phosphatidylglycerophosphate ditetradec-7-enoyl → Phosphate + H+ + Phosphatidylglycerol ditetradec-7-enoyl  (cytosol)

77. CDP-diacylglycerol synthetase (n-C16:0) (rxn08309), EC 2.7.7.41
   CTP + 1,2-dihexadecanoyl-sn-glycerol 3-phosphate ⇌ PPi + CDP-1,2-dihexadecanoylglycerol  (cytosol)

78. Phosphatidylglycerol synthase (n-C16:0) (rxn09111), EC 2.7.8.5
   Glycerol-3-phosphate + CDP-1,2-dihexadecanoylglycerol → CMP + Phosphatidylglycerophosphate dihexadecanoyl  (cytosol)

79. phosphatidylglycerol phosphate phosphatase (n-C16:0) (rxn09104), EC 3.1.3.27
   H2O + Phosphatidylglycerophosphate dihexadecanoyl → Phosphate + H+ + Phosphatidylglycerol dihexadecanoyl  (cytosol)

80. CDP-diacylglycerol synthetase (n-C16:1) (rxn08310), EC 2.7.7.41
   CTP + 1,2-dihexadec-9-enoyl-sn-glycerol 3-phosphate ⇌ PPi + CDP-1,2-dihexadec-9-enoylglycerol  (cytosol)

81. Phosphatidylglycerol synthase (n-C16:1) (rxn09112), EC 2.7.8.5
   Glycerol-3-phosphate + CDP-1,2-dihexadec-9-enoylglycerol ⇌ CMP + Phosphatidylglycerophosphate dihexadec-9-enoyl  (cytosol)

82. phosphatidylglycerol phosphate phosphatase (n-C16:1) (rxn09105), EC 3.1.3.27
   H2O + Phosphatidylglycerophosphate dihexadec-9-enoyl → Phosphate + H+ + Phosphatidylglycerol dihexadec-9-enoyl  (cytosol)

83. CDP-diacylglycerol synthetase (n-C18:0) (rxn08311), EC 2.7.7.41
   CTP + 1,2-dioctadecanoyl-sn-glycerol 3-phosphate ⇌ PPi + CDP-1,2-dioctadecanoylglycerol  (cytosol)

84. Phosphatidylglycerol synthase (n-C18:0) (rxn09113), EC 2.7.8.5
   Glycerol-3-phosphate + CDP-1,2-dioctadecanoylglycerol ⇌ CMP + Phosphatidylglycerophosphate dioctadecanoyl  (cytosol)

85. phosphatidylglycerol phosphate phosphatase (n-C18:0) (rxn09106), EC 3.1.3.27
   H2O + Phosphatidylglycerophosphate dioctadecanoyl → Phosphate + H+ + Phosphatidylglycerol dioctadecanoyl  (cytosol)

86. CDP-diacylglycerol synthetase (n-C18:1) (rxn08312), EC 2.7.7.41
   CTP + 1,2-dioctadec-11-enoyl-sn-glycerol 3-phosphate ⇌ PPi + CDP-1,2-dioctadec-11-enoylglycerol  (cytosol)

87. Phosphatidylglycerol synthase (n-C18:1) (rxn09114), EC 2.7.8.5
   Glycerol-3-phosphate + CDP-1,2-dioctadec-11-enoylglycerol ⇌ CMP + Phosphatidylglycerophosphate dioctadec-11-enoyl  (cytosol)

88. phosphatidylglycerol phosphate phosphatase (n-C18:1) (rxn09107), EC 3.1.3.27
   H2O + Phosphatidylglycerophosphate dioctadec-11-enoyl → Phosphate + H+ + Phosphatidylglycerol dioctadec-11-enoyl  (cytosol)

89. ribonucleoside-triphosphate reductase (CTP) (flavodoxin) (rxn09237)
   CTP + flavodoxin (reduced) ⇌ H2O + dCTP + flavodoxin (oxidized)  (cytosol)

90. flavodoxin reductase (NADPH) (rxn08519), EC 1.18.1.2
   NADPH + H+ + flavodoxin (oxidized) ⇌ NADP + flavodoxin (reduced)  (cytosol)

91. ribonucleoside-triphosphate reductase (ATP) (flavodoxin) (rxn09235)
   ATP + flavodoxin (reduced) ⇌ H2O + dATP + flavodoxin (oxidized)  (cytosol)

92. rxn90003, EC 2.7.2.3
   H+ + dATP + 3-Phosphoglycerate ⇌ dADP + 1,3-Bisphospho-D-glycerate  (cytosol)

93. 3-Phospho-D-glyceroyl phosphate phosphohydrolase (rxn01103), EC 3.6.1.7
   H2O + 1,3-Bisphospho-D-glycerate → Phosphate + 2 H+ + 3-Phosphoglycerate  (cytosol)

94. rxn90002, EC 2.7.2.3
   H+ + 3-Phosphoglycerate + dGTP ⇌ 1,3-Bisphospho-D-glycerate + dGDP  (cytosol)

95. phosphopantothenate-cysteine ligase (rxn10003), EC 6.3.2.5
   CTP + L-Cysteine + 4-phosphopantothenate → Phosphate + H+ + CDP + (R)-4'-Phosphopantothenoyl-L-cysteine  (cytosol)

96. isoheptadecanoyl-phosphatidate cytidylyltransferase (rxn10220), EC 2.7.7.41
   CTP + 1,2-diisoheptadecanoyl-sn-glycerol 3-phosphate ⇌ PPi + CDP-1,2-diisoheptadecanoylglycerol  (cytosol)

97. isoheptadecanoyl-CDPdiacylglycerol:sn-glycerol-3-phosphate 3-phosphatidyltransferase (rxn10259), EC 2.7.8.5
   Glycerol-3-phosphate + CDP-1,2-diisoheptadecanoylglycerol → CMP + Diisoheptadecanoylphosphatidylglycerophosphate  (cytosol)

98. isoheptadecanoyl-Phosphatidylglycerophosphate phosphohydrolase (rxn10265), EC 3.1.3.27
   H2O + Diisoheptadecanoylphosphatidylglycerophosphate → Phosphate + H+ + Diisoheptadecanoylphosphatidylglycerol  (cytosol)

99. anteisoheptadecanoyl-phosphatidate cytidylyltransferase (rxn10221), EC 2.7.7.41
   CTP + 1,2-dianteisoheptadecanoyl-sn-glycerol 3-phosphate ⇌ PPi + CDP-1,2-dianteisoheptadecanoylglycerol  (cytosol)

100. anteisoheptadecanoyl-CDPdiacylglycerol:sn-glycerol-3-phosphate 3-phosphatidyltransferase (rxn10260), EC 2.7.8.5
   Glycerol-3-phosphate + CDP-1,2-dianteisoheptadecanoylglycerol → CMP + Dianteisoheptadecanoylphosphatidylglycerophosphate  (cytosol)

101. anteisoheptadecanoyl-Phosphatidylglycerophosphate phosphohydrolase (rxn10266), EC 3.1.3.27
   H2O + Dianteisoheptadecanoylphosphatidylglycerophosphate → Phosphate + H+ + Dianteisoheptadecanoylphosphatidylglycerol  (cytosol)

102. isotetradecanoyl-phosphatidate cytidylyltransferase (rxn10222), EC 2.7.7.41
   CTP + 1,2-diisotetradecanoyl-sn-glycerol 3-phosphate ⇌ PPi + CDP-1,2-diisotetradecanoylglycerol  (cytosol)

103. isotetradecanoyl-CDPdiacylglycerol:sn-glycerol-3-phosphate 3-phosphatidyltransferase (rxn10261), EC 2.7.8.5
   Glycerol-3-phosphate + CDP-1,2-diisotetradecanoylglycerol → CMP + Diisotetradecanoylphosphatidylglycerophosphate  (cytosol)

104. isotetradecanoyl-Phosphatidylglycerophosphate phosphohydrolase (rxn10267), EC 3.1.3.27
   H2O + Diisotetradecanoylphosphatidylglycerophosphate → Phosphate + H+ + Diisotetradecanoylphosphatidylglycerol  (cytosol)

105. isopentadecanoyl-phosphatidate cytidylyltransferase (rxn10223), EC 2.7.7.41
   CTP + 1,2-diisopentadecanoyl-sn-glycerol 3-phosphate ⇌ PPi + CDP-1,2-diisopentadecanoylglycerol  (cytosol)

106. isopentadecanoyl-CDPdiacylglycerol:sn-glycerol-3-phosphate 3-phosphatidyltransferase (rxn10262), EC 2.7.8.5
   Glycerol-3-phosphate + CDP-1,2-diisopentadecanoylglycerol → CMP + Diisopentadecanoylphosphatidylglycerophosphate  (cytosol)

107. isopentadecanoyl-Phosphatidylglycerophosphate phosphohydrolase (rxn10268), EC 3.1.3.27
   H2O + Diisopentadecanoylphosphatidylglycerophosphate → Phosphate + H+ + Diisopentadecanoylphosphatidylglycerol  (cytosol)

108. anteisopentadecanoyl-phosphatidate cytidylyltransferase (rxn10224), EC 2.7.7.41
   CTP + 1,2-dianteisopentadecanoyl-sn-glycerol 3-phosphate ⇌ PPi + CDP-1,2-dianteisopentadecanoylglycerol  (cytosol)

109. anteisopentadecanoyl-CDPdiacylglycerol:sn-glycerol-3-phosphate 3-phosphatidyltransferase (rxn10263), EC 2.7.8.5
   Glycerol-3-phosphate + CDP-1,2-dianteisopentadecanoylglycerol → CMP + Dianteisopentadecanoylphosphatidylglycerophosphate  (cytosol)

110. anteisopentadecanoyl-Phosphatidylglycerophosphate phosphohydrolase (rxn10269), EC 3.1.3.27
   H2O + Dianteisopentadecanoylphosphatidylglycerophosphate → Phosphate + H+ + Dianteisopentadecanoylphosphatidylglycerol  (cytosol)

111. isohexadecanoyl-phosphatidate cytidylyltransferase (rxn10225), EC 2.7.7.41
   CTP + 1,2-diisohexadecanoyl-sn-glycerol 3-phosphate ⇌ PPi + CDP-1,2-diisohexadecanoylglycerol  (cytosol)

112. isohexadecanoyl-CDPdiacylglycerol:sn-glycerol-3-phosphate 3-phosphatidyltransferase (rxn10264), EC 2.7.8.5
   Glycerol-3-phosphate + CDP-1,2-diisohexadecanoylglycerol → CMP + Diisohexadecanoylphosphatidylglycerophosphate  (cytosol)

113. isohexadecanoyl-Phosphatidylglycerophosphate phosphohydrolase (rxn10270), EC 3.1.3.27
   H2O + Diisohexadecanoylphosphatidylglycerophosphate → Phosphate + H+ + Diisohexadecanoylphosphatidylglycerol  (cytosol)

114. D-xylulose-5-phosphate:thiamin diphosphate (rxn04676), EC 2.2.1.1, 2.2.1.3
   TPP + D-Xylulose5-phosphate ⇌ Glyceraldehyde3-phosphate + 2-(1,2-Dihydroxyethyl)-TPP  (cytosol)

115. D-Sedoheptulose-7-phosphate:thiamin diphosphate (rxn04678), EC 2.2.1.1
   TPP + Sedoheptulose7-phosphate ⇌ ribose-5-phosphate + 2-(1,2-Dihydroxyethyl)-TPP  (cytosol)

116. D-Glucose-6-phosphate ketol-isomerase (rxn00558), EC 5.3.1.9
   D-glucose-6-phosphate ⇌ D-fructose-6-phosphate  (cytosol)

117. Pyrophosphate:D-fructose-6-phosphate 1-phosphotransferase (rxn00551), EC 2.7.1.90
   PPi + D-fructose-6-phosphate → Phosphate + H+ + D-fructose-1,6-bisphosphate  (cytosol)

118. D-Mannose-6-phosphate ketol-isomerase (rxn00559), EC 5.3.1.8
   D-mannose-6-phosphate ⇌ D-fructose-6-phosphate  (cytosol)

119. trans-1,2-dihydrobenzene-1,2-diol:NADP+ oxidoreductase (rxn00585), EC 1.3.1.20
   NADP + trans-1,2-Dihydrobenzene-1,2-diol → NADPH + H+ + Catechol  (cytosol)

120. Dethiobiotin:sulfur sulfurtransferase (rxn00796), EC 2.8.1.6
   2 S + Dethiobiotin → BIOT + H2S  (cytosol)

121. Biotin:apo-[acetyl-CoA:carbondioxide ligase (ADP-forming)] ligase (rxn06726), EC 6.3.4.15
   ATP + H+ + BIOT + Apo-[acetyl-CoA carboxylase] → PPi + AMP + Holo-[acetyl-CoA carboxylase]  (cytosol)

122. protein N6-(octanoyl)lysine:sulfur sulfurtransferase (rxn07581), EC 2.8.1.8
   2 S-Adenosyl-L-methionine + 2 H2S + Protein N6-(octanoyl)lysine → 2 L-Methionine + 2 5'-Deoxyadenosine + Protein N6-(lipoyl)lysine  (cytosol)

123. Formate acetyltransferase-glycine (rxn06768), EC 1.97.1.4
   S-Adenosyl-L-methionine + Dihydroflavodoxin + [Formate C-acetyltransferase]-glycine ⇌ L-Methionine + 5'-Deoxyadenosine + Flavodoxin semiquinone + [Formate C-acetyltransferase]-glycin-2-yl radical  (cytosol)

124. 5-Methyltetrahyfrofolate:(acceptor) oxidoreductase (rxn00909), EC 1.5.1.20, 1.7.99.5
   5-10-Methylenetetrahydrofolate + FADH2 ⇌ FAD + 5-Methyltetrahydrofolate  (cytosol)

125. Phenol sulfate sulfohydrolase (rxn00925), EC 3.1.6.1
   H2O + Arylsulfate → Sulfate + H+ + Phenol  (cytosol)

126. S-(5-deoxy-D-ribos-5-yl)-L-homocysteine homocysteine-lyase (rxn00955), EC 4.4.1.21
   H2O + S-Ribosylhomocysteine → D-Ribose + Homocysteine  (cytosol)

127. citrate hydro-lyase (rxn00973), EC 4.2.1.3
   Citrate ⇌ Isocitrate  (cytosol)

128. Cellobiose 2-epimerase (rxn01052), EC 5.1.3.11
   CELB ⇌ D-Glucosyl-D-mannose  (cytosol)

129. Lactose 6-phosphate galactohydrolase (rxn01228), EC 3.2.1.23
   H2O + Lactose-6-phosphate → Phosphate + H+ + LACT  (cytosol)

130. Lactose galactohydrolase (rxn00816), EC 3.2.1.108, 3.2.1.23
   H2O + LACT → D-Glucose + Galactose  (cytosol)

131. Amylomaltase (maltohexaose) (rxn08129), EC 2.4.1.25
   Maltose + Maltohexaose ⇌ D-Glucose + Maltoheptaose  (cytosol)

132. Glucokinase (rxn09502), EC 2.7.1.2
   ATP + D-Glucose → ADP + beta-D-Glucose 6-phosphate  (cytosol)

133. beta-glucosidase (methyl-alpha-D-glucoside) (rxn09978), EC 3.2.1.21
   H2O + alpha-Methyl-D-glucoside ⇌ D-Glucose + Methanol  (cytosol)

134. beta-glucosidase (rxn09979), EC 3.2.1.21
   H2O + beta-Methylglucoside ⇌ D-Glucose + Methanol  (cytosol)

135. Protein-L-glutamate-O4-methyl-ester acylhydrolase (rxn06196), EC 3.1.1.61
   H2O + Protein glutamate methyl ester ⇌ H+ + Methanol + Protein glutamate  (cytosol)

136. S-Adenosyl-L-methionine:protein-L-glutamate O-methyltransferase (rxn06195), EC 2.1.1.80
   S-Adenosyl-L-methionine + Protein glutamate → S-Adenosyl-homocysteine + Protein glutamate methyl ester  (cytosol)

137. aldose-1-epimerase (rxn08582), EC 5.1.3.3
   beta D-Galactose ⇌ Galactose  (cytosol)

138. butanoate:NAD+ delta2-oxidoreductase (rxn01237), EC 1.3.1.31
   NADH + H+ + 2-Butenoate → NAD + Butyrate  (cytosol)

139. N-Acyl-O-acetylneuraminate O-acetylesterase (rxn01321), EC 3.1.1.53
   H2O + N-Acetyl-O-acetylneuraminate → Acetate + H+ + Neu5Ac  (cytosol)

140. 3-Hydroxy-2-methylpropanoate:NAD+ oxidoreductase (rxn01480), EC 1.1.1.31, 1.1.1.35
   NADH + H+ + 3-Oxo-2-methylpropanoate → NAD + 3-Hydroxyisobutyrate  (cytosol)

141. Purine nucleoside:orthophosphate ribosyltransferase (rxn01684), EC 2.4.2.1
   Phosphate + H+ + Nebularine ⇌ Purine + Ribose 1-phosphate  (cytosol)

142. Shikimate:NADP+ 5-oxidoreductase (rxn01741), EC 1.1.1.25
   NADPH + H+ + 5-Dehydroshikimate → NADP + Shikimate  (cytosol)

143. O-Succinyl-L-homoserine succinate-lyase (adding cysteine) (rxn01816), EC 2.5.1.48, 4.2.99.9
   Succinate + Cystathionine ⇌ L-Cysteine + O-Succinyl-L-homoserine  (cytosol)